Tetrahydrofolate interconversion in Aestuariispira insulae

Class: One-carbon metabolism. Proteins placed by automatic annotation (unreviewed entries).

Member: glycine hydroxymethyltransferase (EC 2.1.2.1); D-alanine 2-hydroxymethyltransferase (EC 2.1.2.7). Genes: glyA (DFP90_101168, A0A3D9HVB6)
  (6R)-5,10-methylene-5,6,7,8-tetrahydrofolate + glycine + H2O = (6S)-5,6,7,8-tetrahydrofolate + L-serine [RHEA:15481]
  (6R)-5,10-methylene-5,6,7,8-tetrahydrofolate + D-alanine + H2O = 2-methylserine + (6S)-5,6,7,8-tetrahydrofolate [RHEA:10064]
Member: methylenetetrahydrofolate reductase (NADH) (EC 1.5.1.54); methylenetetrahydrofolate reductase [NAD(P)H] (EC 1.5.1.20). Genes: DFP90_102286 (A0A3D9HRY9)
  (6S)-5-methyl-5,6,7,8-tetrahydrofolate + NAD(+) = (6R)-5,10-methylene-5,6,7,8-tetrahydrofolate + NADH + H(+) [RHEA:19821]
Member: formate--tetrahydrofolate ligase (EC 6.3.4.3). Genes: fhs (DFP90_101415, A0A3D9HVT3)
  (6S)-5,6,7,8-tetrahydrofolate + formate + ATP = (6R)-10-formyltetrahydrofolate + ADP + phosphate [RHEA:20221]
Member: methenyltetrahydrofolate cyclohydrolase (EC 3.5.4.9); methylenetetrahydrofolate dehydrogenase (NADP(+)) (EC 1.5.1.5). Genes: folD (DFP90_10811, A0A3D9HEU1)
  (6R)-5,10-methenyltetrahydrofolate + H2O = (6R)-10-formyltetrahydrofolate + H(+) [RHEA:23700]
  (6R)-5,10-methylene-5,6,7,8-tetrahydrofolate + NADP(+) = (6R)-5,10-methenyltetrahydrofolate + NADPH [RHEA:22812]
